Pathway: Valine, leucine and isoleucine degradation - Enterobacter bugandensis
KEGG pathway ebg00280
Organism: Enterobacter bugandensis (Prokaryotes > Bacteria > Enterobacteria > Enterobacter)
Genes are placed on KEGG's reference pathway by orthology. The organism may not use every step.
Class: Metabolism > Amino acid metabolism

Reactions:
L-Leucine <=> 4-Methyl-2-oxopentanoate. L-Leucine + 2-Oxoglutarate <=> 4-Methyl-2-oxopentanoate + L-Glutamate (R01090, EC 2.6.1.42). Catalysed by branched-chain amino acid aminotransferase: ilvE (FAI37_07505).
Enzyme N6-(dihydrolipoyl)lysine => Enzyme N6-(lipoyl)lysine. Enzyme N6-(dihydrolipoyl)lysine + NAD+ <=> Enzyme N6-(lipoyl)lysine + NADH + H+ (R07618, EC 1.8.1.4). Catalysed by dihydrolipoyl dehydrogenase: lpdA (FAI37_02840).
2-Methylbut-2-enoyl-CoA => (2S,3S)-3-Hydroxy-2-methylbutanoyl-CoA. (2S,3S)-3-Hydroxy-2-methylbutanoyl-CoA <=> 2-Methylbut-2-enoyl-CoA + H2O (R04204, EC 4.2.1.17). Catalysed by enoyl-CoA hydratase: FAI37_18920; 3-hydroxyacyl-CoA dehydrogenase / enoyl-CoA hydratase / 3-hydroxybutyryl-CoA epimerase: fadJ (FAI37_13370); 3-hydroxyacyl-CoA dehydrogenase / enoyl-CoA hydratase / 3-hydroxybutyryl-CoA epimerase / enoyl-CoA isomerase: fadB (FAI37_07840).
(2S,3S)-3-Hydroxy-2-methylbutanoyl-CoA <=> 2-Methylacetoacetyl-CoA. (2S,3S)-3-Hydroxy-2-methylbutanoyl-CoA + NAD+ <=> 2-Methylacetoacetyl-CoA + NADH + H+ (R04203, EC 1.1.1.35). Catalysed by 3-hydroxyacyl-CoA dehydrogenase / enoyl-CoA hydratase / 3-hydroxybutyryl-CoA epimerase: fadJ; 3-hydroxyacyl-CoA dehydrogenase / enoyl-CoA hydratase / 3-hydroxybutyryl-CoA epimerase / enoyl-CoA isomerase: fadB.
2-Methylacetoacetyl-CoA => Propanoyl-CoA + Acetyl-CoA. Propanoyl-CoA + Acetyl-CoA <=> CoA + 2-Methylacetoacetyl-CoA (R00927, EC 2.3.1.16). Catalysed by acetyl-CoA acyltransferase: fadA (FAI37_07835), fadI (FAI37_13365).
Acetyl-CoA <=> Acetoacetyl-CoA. 2 Acetyl-CoA <=> CoA + Acetoacetyl-CoA (R00238, EC 2.3.1.16, 2.3.1.9). Catalysed by acetyl-CoA C-acetyltransferase: FAI37_06410, FAI37_10980, FAI37_20105; acetyl-CoA acyltransferase: fadA, fadI.
2-Methylprop-2-enoyl-CoA => (S)-3-Hydroxyisobutyryl-CoA. 2-Methylprop-2-enoyl-CoA + H2O <=> (S)-3-Hydroxyisobutyryl-CoA (R04224, EC 4.2.1.17). Catalysed by enoyl-CoA hydratase: FAI37_18920; 3-hydroxyacyl-CoA dehydrogenase / enoyl-CoA hydratase / 3-hydroxybutyryl-CoA epimerase: fadJ; 3-hydroxyacyl-CoA dehydrogenase / enoyl-CoA hydratase / 3-hydroxybutyryl-CoA epimerase / enoyl-CoA isomerase: fadB.
(S)-Methylmalonate semialdehyde => Methylmalonate. (S)-Methylmalonate semialdehyde + NAD+ + H2O <=> Methylmalonate + NADH + H+ (R03869, EC 1.2.1.3). Catalysed by aldehyde dehydrogenase (NAD+): FAI37_03795.
3-Methylcrotonyl-CoA <=> 3-Hydroxyisovaleryl-CoA. 3-Hydroxyisovaleryl-CoA <=> 3-Methylcrotonyl-CoA + H2O (R04137, EC 4.2.1.17). Catalysed by enoyl-CoA hydratase: FAI37_18920; 3-hydroxyacyl-CoA dehydrogenase / enoyl-CoA hydratase / 3-hydroxybutyryl-CoA epimerase: fadJ; 3-hydroxyacyl-CoA dehydrogenase / enoyl-CoA hydratase / 3-hydroxybutyryl-CoA epimerase / enoyl-CoA isomerase: fadB.
Acetoacetate <=> Acetoacetyl-CoA. Succinyl-CoA + Acetoacetate <=> Succinate + Acetoacetyl-CoA (R00410, EC 2.8.3.5). Catalysed by 3-oxoacid CoA-transferase subunit A: FAI37_20095; 3-oxoacid CoA-transferase subunit B: FAI37_20100.
L-Valine <=> 3-Methyl-2-oxobutanoic acid. L-Valine + 2-Oxoglutarate <=> 3-Methyl-2-oxobutanoic acid + L-Glutamate (R01214, EC 2.6.1.42). Catalysed by branched-chain amino acid aminotransferase: ilvE.
2-Methyl-3-oxopropanoate => Propanoyl-CoA. 2-Methyl-3-oxopropanoate + CoA + NAD+ <=> Propanoyl-CoA + CO2 + NADH + H+ (R00922, EC 1.2.1.27). Catalysed by malonate-semialdehyde dehydrogenase (acetylating) / methylmalonate-semialdehyde dehydrogenase: FAI37_12685.
L-Isoleucine <=> (S)-3-Methyl-2-oxopentanoic acid. L-Isoleucine + 2-Oxoglutarate <=> (S)-3-Methyl-2-oxopentanoic acid + L-Glutamate (R02199, EC 2.6.1.42). Catalysed by branched-chain amino acid aminotransferase: ilvE.
